Acetyl-CoA biosynthesis in Rhodanobacter thiooxydans

Class: Metabolic intermediate biosynthesis. Proteins placed by automatic annotation (unreviewed entries).

Sub-pathway: acetyl-CoA from acetate
Step 1 of 2: acetate kinase (EC 2.7.2.1). Genes: ackA (RHOFW104T7_07270, A0A154QLQ8)
  acetate + ATP = acetyl phosphate + ADP [RHEA:11352]
